Nitrate reduction (denitrification) in Chloroflexus aggregans DSM 9485

Class: Nitrogen metabolism. Proteins placed by automatic annotation (unreviewed entries).

Sub-pathway: dinitrogen from nitrate
Step 2 of 4: nitrite reductase (NO-forming) (EC 1.7.2.1). Genes: Cagg_1796 (B8GAV6)
  nitric oxide + Fe(III)-[cytochrome c] + H2O = Fe(II)-[cytochrome c] + nitrite + 2 H(+) [RHEA:15233]
